Organism: Brevibacillus brevis NBRC 100599. Proteins placed by automatic annotation (unreviewed entries).

Sub-pathway: S-adenosyl-L-methionine from L-methionine
Step 1 of 1: methionine adenosyltransferase (EC 2.5.1.6). Genes: metK (BBR47_54050, C0Z733)
  L-methionine + ATP + H2O = S-adenosyl-L-methionine + phosphate + diphosphate [RHEA:21080]

Pathway: S-adenosyl-L-methionine biosynthesis (amino-acid biosynthesis) in Brevibacillus brevis NBRC 100599.
